# Protein biosynthesis > aminoacyl-tRNA synthetase activities > glutamyl-tRNA-dependent amidotransferase complex

Organism: Solanum lycopersicum
Source: MapMan bin assignment (MapMan store resource 539)

Protein biosynthesis > aminoacyl-tRNA synthetase activities > glutamyl-tRNA-dependent amidotransferase complex > component GatA (1):
- LOC101249307 (glutamyl-tRNA(Gln) amidotransferase subunit A, chloroplastic/mitochondrial)

Protein biosynthesis > aminoacyl-tRNA synthetase activities > glutamyl-tRNA-dependent amidotransferase complex > component GatB (1):
GATB

Protein biosynthesis > aminoacyl-tRNA synthetase activities > glutamyl-tRNA-dependent amidotransferase complex > component GatC (1):
LOC101255220

Identifier: 17.2.8
Parent bin: Protein biosynthesis > aminoacyl-tRNA synthetase activities
Child terms with annotated genes: Protein biosynthesis > aminoacyl-tRNA synthetase activities > glutamyl-tRNA-dependent amidotransferase complex > component GatA (1); Protein biosynthesis > aminoacyl-tRNA synthetase activities > glutamyl-tRNA-dependent amidotransferase complex > component GatB (1); Protein biosynthesis > aminoacyl-tRNA synthetase activities > glutamyl-tRNA-dependent amidotransferase complex > component GatC (1)
